A KEGG organism pathway
Organism: Sciurus carolinensis (gray squirrel) (Eukaryotes > Animals > Mammals > Rodents)
Derived from the reference map by orthology, which does not show that the pathway is active here.

Interactions and regulation (reference wiring, genes placed by orthology)
  L-Leucine inhibits Sesn2.
  Sesn2 inhibits Mios group (Mios, Seh1l, Wdr24, Wdr59, Sec13).
  Mios group inhibits Depdc5/Nprl2/Nprl3.
  Depdc5/Nprl2/Nprl3 inhibits Rraga.
  L-Arginine inhibits Castor1.
  Castor1 inhibits Mios group.
  Castor1 binds Castor2.
  Slc7a5 binds Slc3a2.
  AMP activates Prkaa2/Prkaa1.
  Prkaa2/Prkaa1 activates the complex of Tsc1/Tsc2 + Tbc1d7 by phosphorylation.
  Prkaa2/Prkaa1 inhibits Mtor by phosphorylation.
  The complex of Tsc1/Tsc2 + Tbc1d7 inhibits Rheb.
  Rheb activates Mtor.
  Mtor binds Mlst8, Telo2, Rptor and Tti1.
  Mtor activates Clip1, Grb10, Lpin1/Lpin2/Lpin3 and Rps6kb2/Rps6kb1 by phosphorylation.
  Mtor inhibits Ulk1/Ulk2/124985429 [ULK2] and Eif4ebp1/124991326 [EIF4EBP1] by phosphorylation.
  Telo2 binds Tti1.
  Eif4ebp1/124991326 [EIF4EBP1] inhibits Eif4e2/Eif4e/124978017 [EIF4E].
  Rps6kb2/Rps6kb1 activates Eif4b and 124965292 [RP-S6e]/124993452 [RP-S6e] by phosphorylation.
  The complex of Stk11 + Strada/Stradb + Cab39/Cab39l activates Prkaa2/Prkaa1 by phosphorylation.
  Slc38a9 activates Lamtor1 group (Lamtor1, Lamtor2, Lamtor3, Lamtor4, Lamtor5, 124979533 [LAMTOR3], 124984015 [LAMTOR3]).
  Lamtor1 group activates Rraga.
  Rraga activates Mtor.
  Atp6v1a group (Atp6v1a, Atp6v1b1, Atp6v1b2, Atp6v1c1, Atp6v1c2, Atp6v1d, Atp6v1e2, Atp6v1e1, Atp6v1f, Atp6v1g3, Atp6v1g1, Atp6v1g2, Atp6v1h, 124980311 [ATPeV1B], 124983491 [ATPeV1F], 124966755 [ATPeV1G], 124987587 [ATPeV1G], 124995009 [ATPeV1G]) activates Lamtor1 group.
  Fnip1/Fnip2 activates Rraga.
  Skp2 inhibits Rraga by ubiquitination.
  Rnf152 inhibits Rraga by ubiquitination.
  Wnt1 group (Wnt1, Wnt2b, Wnt2, Wnt3a, Wnt3, Wnt4, Wnt5a, Wnt5b, Wnt6, Wnt7a, Wnt7b, Wnt8b, Wnt8a, Wnt9a, Wnt9b, Wnt10a, Wnt10b, Wnt11, Wnt16) activates the complex of Fzd7 group (Fzd7, Fzd1, Fzd2, Fzd3, Fzd4, Fzd8, Fzd5, Fzd6, Fzd9, Fzd10) + Lrp5/Lrp6.
  The complex of Fzd7 group + Lrp5/Lrp6 activates Dvl1/Dvl2/Dvl3.
  Dvl1/Dvl2/Dvl3 inhibits Gsk3b.
  Gsk3b activates the complex of Tsc1/Tsc2 + Tbc1d7 by phosphorylation.
  Tnf activates Tnfrsf1a.
  Tnfrsf1a activates Ikbkb.
  Ikbkb inhibits the complex of Tsc1/Tsc2 + Tbc1d7 by phosphorylation.
  Fzd7 group binds Lrp5/Lrp6.
  Ddit4 activates the complex of Tsc1/Tsc2 + Tbc1d7.
  Deptor inhibits Mtor.
  Pten inhibits Phosphatidylinositol-3,4,5-trisphosphate by phosphorylation.
  Phosphatidylinositol-3,4,5-trisphosphate activates Pdpk1.
  Pdpk1 activates Akt3/Akt2/Akt1 by phosphorylation.
  Akt3/Akt2/Akt1 activates Chuk.
  Akt3/Akt2/Akt1 inhibits Akt1s1 and the complex of Tsc1/Tsc2 + Tbc1d7 by phosphorylation.
  Akt1s1 inhibits Rptor and Mtor.
  Chuk activates Mtor by phosphorylation.
  Mtor activates Rhoa/124976920 [RHOA]/124989136 [RHOA], Prkca/Prkcb/Prkcg and 124988613 [SGK1] by phosphorylation.
  Igf1/Ins activates Igf1r/Insr.
  Igf1r/Insr activates Grb2 and Irs1.
  Grb2 activates Sos1/Sos2/124974041 [SOS].
  Sos1/Sos2/124974041 [SOS] activates Hras group (Hras, Kras, Nras, 124991017 [KRAS]).
  Hras group activates Braf/Raf1.
  Braf/Raf1 activates Map2k1/Map2k2 by phosphorylation.
  Map2k1/Map2k2 activates Mapk3/Mapk1 by phosphorylation.
  Mapk3/Mapk1 activates Rps6ka6 group (Rps6ka6, Rps6ka3, Rps6ka1, Rps6ka2) by phosphorylation.
  Mapk3/Mapk1 inhibits the complex of Tsc1/Tsc2 + Tbc1d7 by phosphorylation.
  Rps6ka6 group inhibits the complex of Tsc1/Tsc2 + Tbc1d7 by phosphorylation.
  Irs1 activates Pik3cd group (Pik3cd, Pik3cb, Pik3ca, Pik3r2, Pik3r1) by phosphorylation.
  Pik3cd group activates Phosphatidylinositol-3,4,5-trisphosphate.
  Pik3cd group activates Mtor by phosphorylation.
  Grb10 inhibits Igf1r/Insr.
  Rps6kb2/Rps6kb1 inhibits Irs1 by phosphorylation.

Genes
  Wnt2b (124987877): wingless-type MMTV integration site family, member 2 [K00182]
  Wnt2 (124990144): wingless-type MMTV integration site family, member 2 [K00182]
  Wnt3a (124975085): wingless-type MMTV integration site family, member 3 [K00312]
  Wnt3 (124978881): wingless-type MMTV integration site family, member 3 [K00312]
  Wnt4 (124994115): wingless-type MMTV integration site family, member 4 [K00408]
  Wnt5a (124969304): wingless-type MMTV integration site family, member 5 [K00444]
  Wnt5b (124983449): wingless-type MMTV integration site family, member 5 [K00444]
  Wnt6 (124981136): wingless-type MMTV integration site family, member 6 [K00445]
  Wnt7a (124971065): wingless-type MMTV integration site family, member 7 [K00572]
  Wnt7b (124983640): wingless-type MMTV integration site family, member 7 [K00572]
  Wnt8b (124985494): wingless-type MMTV integration site family, member 8 [K00714]
  Wnt8a (124987547): wingless-type MMTV integration site family, member 8 [K00714]
  Pik3cd (124963509): phosphatidylinositol 4,5-bisphosphate 3-kinase catalytic subunit delta isoform isoform X1 [K00922; EC 2.7.1.153]
  Pik3cb (124993166): phosphatidylinositol 4,5-bisphosphate 3-kinase catalytic subunit beta isoform [K00922; EC 2.7.1.153]
  Pik3ca (124993330): phosphatidylinositol 4,5-bisphosphate 3-kinase catalytic subunit alpha isoform [K00922; EC 2.7.1.153]
  Wnt9a (124975097): wingless-type MMTV integration site family, member 9 [K01064]
  Wnt9b (124979888): wingless-type MMTV integration site family, member 9 [K01064]
  Pten (124984679): phosphatidylinositol 3,4,5-trisphosphate 3-phosphatase and dual-specificity protein phosphatase PTEN [K01110; EC 3.1.3.16, 3.1.3.48, 3.1.3.67]
  Wnt10a (124981135): wingless-type MMTV integration site family, member 10 [K01357]
  Wnt10b (124983510): wingless-type MMTV integration site family, member 10 [K01357]
  Wnt11 (124960559): wingless-type MMTV integration site family, member 11 [K01384]
  Wnt16 (124990121): wingless-type MMTV integration site family, member 16 [K01558]
  Atp6v1h (124958379): V-type proton ATPase subunit H isoform X1 [K02144]
  Atp6v1a (124993037): V-type proton ATPase catalytic subunit A [K02145; EC 7.1.2.2]
  Atp6v1b1 (124962679): V-type proton ATPase subunit B, kidney isoform [K02147]
  124980311: LOW QUALITY PROTEIN: V-type proton ATPase subunit B, brain isoform-like [K02147]
  Atp6v1b2 (124983636): V-type proton ATPase subunit B, brain isoform [K02147]
  Atp6v1c1 (124958849): V-type proton ATPase subunit C 1 [K02148]
  Atp6v1c2 (124963712): V-type proton ATPase subunit C 2 isoform X1 [K02148]
  Atp6v1d (124975913): V-type proton ATPase subunit D [K02149]
  Atp6v1e2 (124962698): V-type proton ATPase subunit E 2-like [K02150]
  Atp6v1e1 (124982547): V-type proton ATPase subunit E 1 [K02150]
  124983491: V-type proton ATPase subunit F [K02151]
  Atp6v1f (124990678): V-type proton ATPase subunit F [K02151]
  Atp6v1g3 (124962337): V-type proton ATPase subunit G 3 [K02152]
  Atp6v1g1 (124963955): V-type proton ATPase subunit G 1 [K02152]
  124966755: V-type proton ATPase subunit G 1-like [K02152]
  124987587: V-type proton ATPase subunit G 2-like isoform X1 [K02152]
  Atp6v1g2 (124988117): V-type proton ATPase subunit G 2 [K02152]
  124995009: V-type proton ATPase subunit G 1-like [K02152]
  Fzd2 (124980045): frizzled 2 [K02235]
  Fzd3 (124983712): frizzled 3 [K02329]
  Dvl1 (124961693): segment polarity protein dishevelled [K02353]
  Dvl2 (124981030): segment polarity protein dishevelled [K02353]
  Dvl3 (124993254): segment polarity protein dishevelled [K02353]
  Fzd4 (124959741): frizzled 4 [K02354]
  Fzd8 (124962109): frizzled 5/8 [K02375]
  Fzd5 (124979128): frizzled 5/8 [K02375]
  Fzd6 (124962453): frizzled 6 [K02376]
  Fzd7 (124980367): frizzled 1/7 [K02432]
  Fzd1 (124991618): frizzled 1/7 [K02432]
  Pik3r2 (124968815): phosphatidylinositol 3-kinase regulatory subunit beta [K02649]
  Pik3r1 (124986648): phosphatidylinositol 3-kinase regulatory subunit alpha isoform X1 [K02649]
  Prkca (124979014): protein kinase C alpha type isoform X1 [K02677; EC 2.7.11.13]
  Hras (124958599): GTPase HRas isoform X1 [K02833]
  Fzd9 (124970452): frizzled 9/10 [K02842]
  Fzd10 (124990891): frizzled 9/10 [K02842]
  124965292: 40S ribosomal protein S6-like [K02991]
  124993452: LOW QUALITY PROTEIN: 40S ribosomal protein S6-like [K02991]
  Lrp5 (124958409): low-density lipoprotein receptor-related protein 5 [K03068]
  Lrp6 (124982584): LOW QUALITY PROTEIN: low-density lipoprotein receptor-related protein 6-like [K03068]
  Gsk3b (124992642): LOW QUALITY PROTEIN: glycogen synthase kinase-3 beta-like [K03083; EC 2.7.11.26]
  Sos1 (124963384): son of sevenless [K03099]
  124974041: son of sevenless [K03099]
  Sos2 (124977045): son of sevenless [K03099]
  Tnf (124988890): tumor necrosis factor superfamily, member 2 [K03156]
  Tnfrsf1a (124984003): tumor necrosis factor receptor superfamily member 1A-like [K03158]
  Wnt1 (124981913): wingless-type MMTV integration site family, member 1 [K03209]
  Eif4b (124982333): translation initiation factor 4B [K03258]
  124978017: eukaryotic translation initiation factor 4E type 2-like isoform X1 [K03259]
  Eif4e2 (124980600): eukaryotic translation initiation factor 4E type 2 isoform X1 [K03259]
  Eif4e (124994416): eukaryotic translation initiation factor 4E isoform X1 [K03259]
  Skp2 (124986905): S-phase kinase-associated protein 2 [K03875]
  Grb2 (124980188): growth factor receptor-bound protein 2 [K04364]
  Braf (124990234): LOW QUALITY PROTEIN: serine/threonine-protein kinase B-raf-like [K04365; EC 2.7.11.1]
  Raf1 (124971006): RAF proto-oncogene serine/threonine-protein kinase isoform X1 [K04366; EC 2.7.11.1]
  Map2k1 (124977990): dual specificity mitogen-activated protein kinase kinase 1 [K04368; EC 2.7.12.2]
  Map2k2 (124969568): dual specificity mitogen-activated protein kinase kinase 2 [K04369; EC 2.7.12.2]
  124979533: ragulator complex protein LAMTOR3 [K04370]
  124984015: ragulator complex protein LAMTOR3 [K04370]
  Lamtor3 (124994024): ragulator complex protein LAMTOR3 [K04370]
  Mapk3 (124970294): mitogen-activated protein kinase 3 [K04371; EC 2.7.11.24]
  Mapk1 (124990635): LOW QUALITY PROTEIN: mitogen-activated protein kinase 1-like [K04371; EC 2.7.11.24]
  Rps6ka6 (124971903): ribosomal protein S6 kinase alpha-6 isoform X1 [K04373; EC 2.7.11.1]
  Rps6ka3 (124972555): ribosomal protein S6 kinase alpha-3 isoform X1 [K04373; EC 2.7.11.1]
  Rps6ka1 (124985017): ribosomal protein S6 kinase alpha-1 isoform X1 [K04373; EC 2.7.11.1]
  Rps6ka2 (124988357): ribosomal protein S6 kinase alpha-2 isoform X1 [K04373; EC 2.7.11.1]
  Akt3 (124962260): LOW QUALITY PROTEIN: RAC-gamma serine/threonine-protein kinase-like [K04456; EC 2.7.11.1]
  Akt2 (124966582): RAC-beta serine/threonine-protein kinase [K04456; EC 2.7.11.1]
  Akt1 (124976076): RAC-alpha serine/threonine-protein kinase [K04456; EC 2.7.11.1]
  Chuk (124985256): inhibitor of nuclear factor kappa-B kinase subunit alpha isoform X1 [K04467; EC 2.7.11.10]
  124976920: transforming protein RhoA-like [K04513]
  124989136: transforming protein RhoA-like isoform X1 [K04513]
  Rhoa (124993416): transforming protein RhoA [K04513]
  Ins (124960685): insulin [K04526]
  Insr (124968393): insulin receptor isoform X1 [K04527; EC 2.7.10.1]
  Rps6kb2 (124958805): ribosomal protein S6 kinase beta-2 isoform X1 [K04688; EC 2.7.11.1]
  Rps6kb1 (124978930): ribosomal protein S6 kinase beta-1 isoform X1 [K04688; EC 2.7.11.1]
  Igf1r (124978062): insulin-like growth factor 1 receptor [K05087; EC 2.7.10.1]
  Igf1 (124983128): insulin-like growth factor 1 [K05459]
  Pdpk1 (124970168): 3-phosphoinositide-dependent protein kinase 1 isoform X1 [K06276; EC 2.7.11.1]
  Slc3a2 (124958488): 4F2 cell-surface antigen heavy chain-like [K06519]
  Prkaa2 (124983683): 5'-AMP-activated protein kinase catalytic subunit alpha-2 isoform X1 [K07198; EC 2.7.11.31]
  Prkaa1 (124987007): 5'-AMP-activated protein kinase catalytic subunit alpha-1 isoform X1 [K07198; EC 2.7.11.31]
  Mtor (124979992): serine/threonine-protein kinase mTOR [K07203; EC 2.7.11.1]
  Rptor (124979635): LOW QUALITY PROTEIN: regulatory-associated protein of mTOR-like [K07204]
  Eif4ebp1 (124983324): eukaryotic translation initiation factor 4E binding protein 1 [K07205]
  124991326: eukaryotic translation initiation factor 4E binding protein 1 [K07205]
  Tsc1 (124964393): tuberous sclerosis 1 [K07206]
  Tsc2 (124970035): tuberin isoform X1 [K07207]
  Rheb (124990711): Ras homolog enriched in brain [K07208]
  Ikbkb (124983354): inhibitor of nuclear factor kappa-B kinase subunit beta isoform X1 [K07209; EC 2.7.11.10]
  Stk11 (124968687): serine/threonine-protein kinase STK11 isoform X1 [K07298; EC 2.7.11.1]
  Kras (124982118): GTPase KRas isoform X1 [K07827]
  124991017: GTPase KRas-like [K07827]
  Nras (124962389): GTPase NRas [K07828]
  Mlst8 (124970271): target of rapamycin complex subunit LST8 isoform X1 [K08266]
  Ulk2 (124979750): LOW QUALITY PROTEIN: serine/threonine-protein kinase ULK2-like [K08269; EC 2.7.11.1]
  124985429: LOW QUALITY PROTEIN: serine/threonine-protein kinase ULK2-like [K08269; EC 2.7.11.1]
  Ddit4 (124984351): DNA-damage-inducible transcript 4 [K08270]
  Strada (124980232): STE20-related kinase adapter protein alpha [K08271]
  Cab39 (124979211): calcium binding protein 39 [K08272]
  Cab39l (124984586): calcium binding protein 39 [K08272]
  Clip1 (124990644): CAP-Gly domain-containing linker protein 1-like [K10421]
  Telo2 (124970392): telomere length regulation protein TEL2 homolog isoform X1 [K11137]
  124988613: serine/threonine-protein kinase Sgk1 isoform X1 [K13302; EC 2.7.11.1]
  Slc7a5 (124967423): solute carrier family 7 (L-type amino acid transporter), member 5 [K13780]
  Sec13 (124970957): protein SEC13 homolog [K14004]
  Seh1l (124965626): nucleoporin SEH1 isoform X1 [K14299]
  Slc38a9 (124986753): solute carrier family 38 (sodium-coupled neutral amino acid transporter), member 9 [K14995]
  Rnf152 (124965555): E3 ubiquitin-protein ligase RNF152 [K15705; EC 2.3.2.27]
  Lpin1 (124963013): phosphatidate phosphatase LPIN1 isoform X1 [K15728; EC 3.1.3.4]
  Lpin2 (124965194): phosphatidate phosphatase LPIN2 isoform X1 [K15728; EC 3.1.3.4]
  Lpin3 (124977632): phosphatidate phosphatase LPIN3-like isoform X1 [K15728; EC 3.1.3.4]
  Irs1 (124979751): insulin receptor substrate 1 [K16172]
  Akt1s1 (124967127): proline-rich AKT1 substrate 1 isoform X1 [K16184]
  Rraga (124964477): ras-related GTP-binding protein A [K16185]
  Lamtor5 (124991879): ragulator complex protein LAMTOR5 [K16344]
  Stradb (124979106): STE20-related kinase adapter protein beta [K17532]
  Prkcb (124970211): LOW QUALITY PROTEIN: protein kinase C beta type-like [K19662; EC 2.7.11.13]
  Prkcg (124967611): protein kinase C gamma type [K19663; EC 2.7.11.13]
  Grb10 (124990259): growth factor receptor-bound protein 10 isoform X1 [K20064]
  Sesn2 (124986563): sestrin-2 isoform X1 [K20394]
  Tbc1d7 (124988053): TBC1 domain family member 7 isoform X1 [K20396]
  Lamtor1 (124958186): ragulator complex protein LAMTOR1 [K20397]
  Lamtor2 (124958142): ragulator complex protein LAMTOR2 [K20398]
  Lamtor4 (124970538): ragulator complex protein LAMTOR4 [K20399]
  Fnip1 (124987084): folliculin-interacting protein 1 [K20400]
  Fnip2 (124994375): folliculin-interacting protein 2 [K20401]
  Deptor (124992517): DEP domain-containing mTOR-interacting protein [K20402]
  Tti1 (124977582): TELO2-interacting protein 1 homolog [K20403]
  Depdc5 (124990727): LOW QUALITY PROTEIN: GATOR complex protein DEPDC5-like [K20404]
  Nprl2 (124992802): GATOR complex protein NPRL2 isoform X1 [K20405]
  Nprl3 (124970232): GATOR complex protein NPRL3 isoform X1 [K20406]
  Mios (124991624): GATOR complex protein MIOS [K20407]
  Wdr24 (124970144): GATOR complex protein WDR24 [K20408]
  Wdr59 (124967073): GATOR complex protein WDR59 isoform X1 [K20409]
  Mapkap1 (124964037): target of rapamycin complex 2 subunit MAPKAP1 isoform X1 [K20410]
  Prr5l (124958786): proline-rich protein 5-like [K20411]
  Prr5 (124982461): proline-rich protein 5 [K20411]
  Ulk1 (124990355): serine/threonine-protein kinase ULK1 isoform X1 [K21357; EC 2.7.11.1]
  Castor1 (124991085): cytosolic arginine sensor for mTORC1 subunit 1 [K23080]
  Castor2 (124970185): cytosolic arginine sensor for mTORC1 subunit 2 [K23081]

The pathway described above: mTOR signaling pathway - Sciurus carolinensis (gray squirrel)
KEGG pathway ncar04150
Class: Environmental Information Processing > Signal transduction

The mammalian (mechanistic) target of rapamycin (mTOR) is a highly conserved serine/threonine protein kinase, which exists in two complexes termed mTOR complex 1 (mTORC1) and 2 (mTORC2). mTORC1 contains mTOR, Raptor, PRAS40, Deptor, mLST8, Tel2 and Tti1. mTORC1 is activated by the presence of growth factors, amino acids, energy status, stress and oxygen levels to regulate several biological processes, including lipid metabolism, autophagy, protein synthesis and ribosome biogenesis. On the other hand, mTORC2, which consists of mTOR, mSin1, Rictor, Protor, Deptor, mLST8, Tel2 and Tti1, responds to growth factors and controls cytoskeletal organization, metabolism and survival.
